One subsystem of 2015348.3 (emmamglass/ProbioticsAndWomensHealth), a genome-scale metabolic model of Burkholderia aenigmatica: 15 reactions and 25 genes.
The model file names no subsystems; reactions are grouped by the subsystem or pathway that their identifiers have in BiGG, VMH, KEGG or MetaCyc, so a group may be only a fragment of its pathway.
Gene identifiers with a prefix, such as bur:Bcep18194_C7069, appear to be sequence matches in KEGG and can belong to other species.

- 2-Chloro-5-methyl-cis-dienelactone + H2O <=> 2-Chloro-5-methylmaleylacetate + H+ in the cytosol. Dienelactone Hydrolase (EC 3.1.1.45), encoded by bur:Bcep18194_C7069 or bop:AXW83_05005 or bcep:APZ15_04945 or bxe:Bxe_A3568 or mtai:Mtai_v1c03880 or bcon:NL30_07825 or dpg:DESPIGER_0862 or llu:AKJ09_01258 or bceo:I35_7886.
- NADH + 2-Chloro-5-methylmaleylacetate <=> 5-Methylmaleylacetate + NAD + Cl- in the cytosol. maleylacetate reductase (EC 1.3.1.32), encoded by bur:Bcep18194_B2737 or bur:Bcep18194_A4484.
- NADH + H+ + 5-Methylmaleylacetate <=> 2-Methyl-3-oxoadipate + NAD in the cytosol. maleylacetate reductase (EC 1.3.1.32), encoded by bur:Bcep18194_B2737 or bur:Bcep18194_A4484.
- 3-Chloro-2-methylmaleylacetate + H+ => 3-Chloro-2-methyldienelactone + H2O in the cytosol. Dienelactone Hydrolase (EC 3.1.1.45), encoded by bur:Bcep18194_C7069 or bop:AXW83_05005 or bcep:APZ15_04945 or bxe:Bxe_A3568 or mtai:Mtai_v1c03880 or bcon:NL30_07825 or dpg:DESPIGER_0862 or llu:AKJ09_01258 or bceo:I35_7886.
- 4-Methylcatechol + O2 => 3-Methyl-cis,cis-muconate + 2 H+ in the cytosol. 4-Methylcatechol:oxygen 1,2-oxidoreductase(decyclizing) (EC 1.13.11.1), encoded by bcon:NL30_21780 or bcon:NL30_37470.
- H+ + 3-Methyl-cis,cis-muconate <=> 3-Methylmuconolactone in the cytosol. muconate cycloisomerase (EC 5.5.1.1), encoded by bur:Bcep18194_B2328 or bur:Bcep18194_C7044.
- 4-Methylmuconolactone => H+ + 3-Methyl-cis,cis-muconate in the cytosol. 4-Methylmuconolactone lyase (decyclizing) (EC 5.5.1.1, 5.5.1.7), encoded by bur:Bcep18194_B2328 or bur:Bcep18194_C7044.
- Phenylcarbinol + H2O + Oxidizedferredoxin <=> O2 + 2 H+ + Toluol + Reducedferredoxin in the cytosol. toluene, ferredoxin:oxygen oxidoreductase (EC 1.14.13.-, 1.14.15.-), encoded by dih:G7047_13310.
- Toluol + NADPH + O2 + H+ => o-Cresol + H2O + NADP in the cytosol. Toluene,NADPH:oxogen oxidoreductase (2-hydroxylating) (EC 1.14.13.7), encoded by bur:Bcep18194_B2968 or bur:Bcep18194_B2966 or bced:DM42_5001 or bur:Bcep18194_B2967 or bur:Bcep18194_B2971 or bur:Bcep18194_B2970.
- NADPH + O2 + H+ + o-Cresol => 3-Methylcatechol + H2O + NADP in the cytosol. o-Cresol,NADPH:oxogen oxidoreductase (2-hydroxylating) (EC 1.14.13.7), encoded by bur:Bcep18194_B2968 or bur:Bcep18194_B2966 or bced:DM42_5001 or bur:Bcep18194_B2967 or bur:Bcep18194_B2971 or bur:Bcep18194_B2970.
- NADPH + O2 + H+ + Toluol => m-Cresol + H2O + NADP in the cytosol. Toluene,Nadph:Oxogen Oxidoreductase (3-Hydroxylating) (EC 1.14.13.-), encoded by dih:G7047_13310.
- 3-Hydroxybenzaldehyde + H2O + NAD <=> NADH + 2 H+ + 3-Hydroxybenzoate in the cytosol. 3-hydroxybenzaldehyde:NAD+ oxidoreductase (EC 1.2.1.28, 1.2.1.64), encoded by bur:Bcep18194_A5913 or bcep:APZ15_36380.
- p-Hydroxybenzaldehyde + H2O + NAD <=> NADH + 2 H+ + 4-Hydroxybenzoate in the cytosol. 4-hydroxybenzaldehyde:NAD+ oxidoreductase (EC 1.2.1.28, 1.2.1.64), encoded by bur:Bcep18194_A5913 or bcep:APZ15_36380.
- Phenylcarbinol + NAD <=> NADH + H+ + Benzaldehyde in the cytosol. Aromatic Alcohol:Nad+ Oxidoreductase (EC 1.1.1.90), encoded by bced:DM42_7069.
- Benzaldehyde + H2O + NAD <=> NADH + 2 H+ + Benzoate in the cytosol. Benzaldehyde:NAD+ oxidoreductase (EC 1.2.1.28, 1.2.1.29), encoded by bur:Bcep18194_A5913 or bcep:APZ15_36380.

Subsystem: Toluene degradation